Protein biosynthesis > organelle machinery > plastidial ribosome > plastidial ribosome-associated proteins > ribosome biogenesis GTPase (RgbA)
Chlamydomonas reinhardtii, MapMan bin assignment (PLAZA 5.0)

Identifier: 17.7.2.3.7
Parent bin: Protein biosynthesis > organelle machinery > plastidial ribosome > plastidial ribosome-associated proteins

Genes assigned to this bin (1):
- CHLRE_17g747347v5 (uncharacterized protein)
